L-arabinan degradation in Massarina eburnea CBS 473.64

Class: Glycan metabolism. Proteins placed by automatic annotation (unreviewed entries).

Other members. Genes: P280DRAFT_436953 (A0A6A6RJF8), P280DRAFT_437500 (A0A6A6RLD9), P280DRAFT_436204 (A0A6A6RLI8), P280DRAFT_520543 (A0A6A6RRG9), P280DRAFT_402052 (A0A6A6RVR4), P280DRAFT_443270 (A0A6A6SAE5)
